Myo-inositol degradation into D-glucuronate in Angiostrongylus costaricensis

Class: Polyol metabolism. Proteins placed by automatic annotation (unreviewed entries).

Sub-pathway: D-glucuronate from myo-inositol
Step 1 of 1: inositol oxygenase (EC 1.13.99.1). Genes: ACOC_LOCUS4063 (A0A0R3PI85)
  myo-inositol + O2 = D-glucuronate + H2O + H(+) [RHEA:23696]
